Pentose and glucuronate interconversion in Jeotgalibacillus proteolyticus

Class: Carbohydrate metabolism. Proteins placed by automatic annotation (unreviewed entries).

Member: mannonate dehydratase (EC 4.2.1.8). Genes: uxuA (C4B60_17635, A0A2S5G818)
  D-mannonate = 2-dehydro-3-deoxy-D-gluconate + H2O [RHEA:20097]
